ferulate and sinapate biosynthesis

Organism: Zea mays CML103
Source: MaizeGDB_E2P2_CML103 E2P2 pathway table (computationally predicted pathway/genome database)

Identifier: PWY-5168
Pathway class: Cinnamate Biosynthesis
Linked pathways: sinapaldehyde -> phenylpropanoid biosynthesis; coniferaldehyde -> phenylpropanoid biosynthesis; sinapate -> sinapate ester biosynthesis
Evidence in the reference record: experimental
References: PMID 11960740, 14503002, 8972602, 11429408, 11967091, 12381722, 15161961, 10430877, 10468559, 14729911, 9721273

Summary (from the reference record of this pathway):
General background: The formation of the free hydroxycinnamic acids such as caffeate, ferulate and sinapate has long been thought to derive through a series of hydroxylation and methylation reactions at the phenolic ring of cinnamic acid (free phenylpropanoid acid biosynthesis). However, intensive research directed towards the biosynthesis of phenylpropanoids has led to a significant change of the layout and interconnectivity of this central pathway (phenylpropanoid biosynthesis) giving rise to the biosynthesis of a vast variety of major secondary metabolites such as flavonoids, lignins, lignans, stilbenes and aurones [PMID 11960740] [PMID 14503002]. The discovery of new enzymes involved in the metabolic sequence of phenyplpropanoids caused the revision of the pathway generating ferulate and sinapate (this pathway) which constitute precursors for e.g. hydroxycinnamic esters (sinapate ester biosynthesis) the main secondary metabolites found in the mustard family [PMID 8972602]. About the pathway: The main stream in the phenylpropanoid pathway has been demonstrated to lead from p-coumarate to the various monolignols via coumaroyl-CoA and coniferyl aldehyde as the main branching intermediates (phenylpropanoid biosynthesis). The phenylpropanoid 3-hydroxylation resulting in the formation of 3,4-hydroxylated phenylpropanoids and their further metabolization has been shown to involve hydroxycinnamoyl-CoA esters as substrates [PMID 11429408] [PMID 11967091] [PMID 12381722] [PMID 15161961] whereas 5-hydroxylation and 5-methylation occur on the level of hydroxycinnamaldehydes and/or hydroxycinnamyl alcohols [PMID 10468559] [PMID 10430877]. The formation of the free phenylpropanoid acids ferulate and sinapate is catalyzed via the oxidation of the corresponding cinnamaldehydes as proposed earlier [PMID 10468559]. The gene (REF1) encoding the enzyme catalyzing the reaction, i.e. cinnamaldehyde dehydrogenase was characterized in Arabidopsis thaliana [PMID 14729911] and shown to possess both coniferyl aldehyde- and sinapyl aldehyde dehydrogenase activity. This enzymatic activity has been found earlier in bacteria where coniferyl aldehyde was converted to ferulate [PMID 9721273].

Steps:
1. H+ + coniferaldehyde + NADPH + dioxygen => 5-hydroxy-coniferaldehyde + NADP+ + H2O (EC 1.14.13; RXN-1142)
   no enzyme is linked to this step in the database
2. S-adenosyl-L-methionine + 5-hydroxy-coniferaldehyde => H+ + S-adenosyl-L-homocysteine + sinapaldehyde (EC 2.1.1.68; RXN-1143)
   enzyme: caffeate O-methyltransferase, encoded by Zm00021ab174570
3. sinapaldehyde + NADP+ + H2O => 2 H+ + sinapate + NADPH (EC 1.2.1; RXN-8014)
   no enzyme is linked to this step in the database
4. coniferaldehyde + NAD(P)+ + H2O => ferulate + NAD(P)H + 2 H+ (EC 1.2.1.68; RXN-1241)
   no enzyme is linked to this step in the database

Genes (1): Zm00021ab174570
